# Folate biosynthesis - Streptomyces luteireticuli
KEGG pathway slua00790
Organism: Streptomyces luteireticuli (Prokaryotes > Bacteria > Actinomycetota > Streptomyces)
Genes are placed on KEGG's reference pathway by orthology. The organism may not use every step.
Class: Metabolism > Metabolism of cofactors and vitamins

Tetrahydrofolate biosynthesis, GTP => THF (module M00126, partly present):
1. GTP => Formamidopyrimidine nucleoside triphosphate. GTP + H2O <=> Formamidopyrimidine nucleoside triphosphate (R00428, EC 3.5.4.16). Catalysed by GTP cyclohydrolase IA: folE (AB8735_20995), folE (AB8735_39235).
2. Formamidopyrimidine nucleoside triphosphate => 2,5-Diaminopyrimidine nucleoside triphosphate. Formamidopyrimidine nucleoside triphosphate + H2O <=> 2,5-Diaminopyrimidine nucleoside triphosphate + Formate (R05046, EC 3.5.4.16). Catalysed by GTP cyclohydrolase IA: folE.
3. 2,5-Diaminopyrimidine nucleoside triphosphate <=> 2,5-Diamino-6-(5'-triphosphoryl-3',4'-trihydroxy-2'-oxopentyl)-amino-4-oxopyrimidine (R05048, EC 3.5.4.16). Catalysed by GTP cyclohydrolase IA: folE.
4. 2,5-Diamino-6-(5'-triphosphoryl-3',4'-trihydroxy-2'-oxopentyl)-amino-4-oxopyrimidine => 7,8-Dihydroneopterin 3'-triphosphate. 7,8-Dihydroneopterin 3'-triphosphate + H2O <=> 2,5-Diamino-6-(5'-triphosphoryl-3',4'-trihydroxy-2'-oxopentyl)-amino-4-oxopyrimidine (R04639, EC 3.5.4.16). Catalysed by GTP cyclohydrolase IA: folE.
5. 7,8-Dihydroneopterin 3'-triphosphate => Dihydroneopterin phosphate. Reaction R04638. No gene is listed for this step.
6. Dihydroneopterin phosphate => 7,8-Dihydroneopterin. Reaction R04621. No gene is listed for this step.
- Alternative to steps 5-6: 7,8-Dihydroneopterin 3'-triphosphate => 7,8-Dihydroneopterin. 7,8-Dihydroneopterin 3'-triphosphate + 3 H2O <=> 7,8-Dihydroneopterin + 3 Orthophosphate (R04620, EC 3.1.3.1). Catalysed by alkaline phosphatase D: AB8735_10925.
7. 7,8-Dihydroneopterin => 6-(Hydroxymethyl)-7,8-dihydropterin. 7,8-Dihydroneopterin <=> Glycolaldehyde + 6-(Hydroxymethyl)-7,8-dihydropterin (R03504, EC 4.1.2.25). Catalysed by 7,8-dihydroneopterin aldolase/epimerase/oxygenase: folB (AB8735_21020).
8. 6-(Hydroxymethyl)-7,8-dihydropterin => 6-Hydroxymethyl-7,8-dihydropterin diphosphate. ATP + 6-(Hydroxymethyl)-7,8-dihydropterin <=> AMP + 6-Hydroxymethyl-7,8-dihydropterin diphosphate (R03503, EC 2.7.6.3). Catalysed by 2-amino-4-hydroxy-6-hydroxymethyldihydropteridine diphosphokinase: folK (AB8735_21025).
9. From the product of step 7: 6-(Hydroxymethyl)-7,8-dihydropterin => Dihydropteroate. 6-(Hydroxymethyl)-7,8-dihydropterin + 4-Aminobenzoate <=> Dihydropteroate + H2O (R03066, EC 2.5.1.15). Catalysed by dihydropteroate synthase: folP (AB8735_21010).
10. From the product of step 8: 6-Hydroxymethyl-7,8-dihydropterin diphosphate => Dihydropteroate. 6-Hydroxymethyl-7,8-dihydropterin diphosphate + 4-Aminobenzoate <=> Diphosphate + Dihydropteroate (R03067, EC 2.5.1.15). Catalysed by dihydropteroate synthase: folP.
11. Dihydropteroate => Dihydrofolate. ATP + Dihydropteroate + L-Glutamate <=> ADP + Orthophosphate + Dihydrofolate (R02237, EC 6.3.2.12, 6.3.2.17). Catalysed by dihydrofolate synthase / folylpolyglutamate synthase: AB8735_14240.
12. Dihydrofolate <=> Tetrahydrofolate. Reaction R00936 or R00939. No gene is listed for this step.

PreQ1 biosynthesis, GTP => 7-Aminomethyl-7-deazaguanine (module M00988, partly present):
1. GTP => Formamidopyrimidine nucleoside triphosphate. Reaction R00428 (folE), as in step 1 of module M00126.
2. Formamidopyrimidine nucleoside triphosphate => 2,5-Diaminopyrimidine nucleoside triphosphate. Reaction R05046 (folE), as in step 2 of module M00126.
3. 2,5-Diaminopyrimidine nucleoside triphosphate => 2,5-Diamino-6-(5'-triphosphoryl-3',4'-trihydroxy-2'-oxopentyl)-amino-4-oxopyrimidine. Reaction R05048 (folE), as in step 3 of module M00126.
4. 2,5-Diamino-6-(5'-triphosphoryl-3',4'-trihydroxy-2'-oxopentyl)-amino-4-oxopyrimidine => 7,8-Dihydroneopterin 3'-triphosphate. Reaction R04639 (folE), as in step 4 of module M00126.
5. 7,8-Dihydroneopterin 3'-triphosphate => 6-Carboxy-5,6,7,8-tetrahydropterin. 7,8-Dihydroneopterin 3'-triphosphate + H2O <=> 6-Carboxy-5,6,7,8-tetrahydropterin + Acetaldehyde + Triphosphate (R09959, EC 4.1.2.50). Catalysed by 6-pyruvoyltetrahydropterin/6-carboxytetrahydropterin synthase: AB8735_39225.
6. 6-Carboxy-5,6,7,8-tetrahydropterin => 7-Carboxy-7-carbaguanine. 6-Carboxy-5,6,7,8-tetrahydropterin <=> 7-Carboxy-7-carbaguanine + Ammonia (R10002, EC 4.3.99.3). Catalysed by 7-carboxy-7-deazaguanine synthase: AB8735_39230.
7. 7-Carboxy-7-carbaguanine => 7-Cyano-7-carbaguanine. Reaction R09978. No gene is listed for this step.
8. 7-Cyano-7-carbaguanine => 7-Aminomethyl-7-carbaguanine. Reaction R07605. No gene is listed for this step.

Molybdenum cofactor biosynthesis, GTP => molybdenum cofactor (module M00880, partly present):
1. GTP => (8S)-3',8-Cyclo-7,8-dihydroguanosine 5'-triphosphate. GTP + S-Adenosyl-L-methionine + Reduced acceptor <=> (8S)-3',8-Cyclo-7,8-dihydroguanosine 5'-triphosphate + 5'-Deoxyadenosine + L-Methionine + Acceptor (R09394, EC 4.1.99.22). Catalysed by GTP 3',8-cyclase: moaA (AB8735_09945), blsE (AB8735_33085).
2. (8S)-3',8-Cyclo-7,8-dihydroguanosine 5'-triphosphate => Precursor Z. (8S)-3',8-Cyclo-7,8-dihydroguanosine 5'-triphosphate + H2O <=> Precursor Z + Diphosphate (R11372, EC 4.6.1.17). Catalysed by cyclic pyranopterin monophosphate synthase: moaC (AB8735_16730).
3. Precursor Z => Molybdopterin. Precursor Z + 2 Thiocarboxy-[sulfur-carrier protein] <=> Molybdopterin + 2 Sulfur-carrier protein (R09395, EC 2.8.1.12). Catalysed by molybdopterin synthase catalytic subunit: AB8735_24590.
4. Molybdopterin => Adenylated molybdopterin. Reaction R09726. No gene is listed for this step.
5. Adenylated molybdopterin => Molybdoenzyme molybdenum cofactor. Adenylated molybdopterin + Molybdate <=> Molybdoenzyme molybdenum cofactor + AMP + H2O (R09735, EC 2.10.1.1). Catalysed by molybdopterin molybdotransferase: glp (AB8735_16735), AB8735_19215.

Further reactions:
- GTP => 2,5-Diamino-6-(5-phospho-D-ribosylamino)pyrimidin-4(3H)-one. GTP + 4 H2O <=> Formate + 2,5-Diamino-6-(5-phospho-D-ribosylamino)pyrimidin-4(3H)-one + 2 Orthophosphate (R00425, EC 3.5.4.25). Catalysed by 3,4-dihydroxy 2-butanone 4-phosphate synthase / GTP cyclohydrolase II: AB8735_07960.
- 7,8-Dihydroneopterin 3'-triphosphate => 6-Pyruvoyltetrahydropterin. 7,8-Dihydroneopterin 3'-triphosphate <=> 6-Pyruvoyltetrahydropterin + Triphosphate (R04286, EC 4.2.3.12). Catalysed by 6-pyruvoyltetrahydropterin/6-carboxytetrahydropterin synthase: AB8735_39225.
- 7,8-Dihydroneopterin => 7,8-Dihydroxanthopterin. 7,8-Dihydroneopterin + Oxygen <=> 7,8-Dihydroxanthopterin + Formate + Glycolaldehyde (R11037, EC 1.13.11.81). Catalysed by 7,8-dihydroneopterin aldolase/epimerase/oxygenase: folB.
- 7,8-Dihydroneopterin <=> 7,8-Dihydromonapterin (R11073, EC 5.1.99.8). Catalysed by 7,8-dihydroneopterin aldolase/epimerase/oxygenase: folB.
- Tetrahydrofolate <=> THF-L-glutamate. ATP + Tetrahydrofolate + L-Glutamate <=> ADP + Orthophosphate + THF-L-glutamate (R00942, EC 6.3.2.17). Catalysed by dihydrofolate synthase / folylpolyglutamate synthase: AB8735_14240.
- 4a-Hydroxytetrahydrobiopterin => Dihydrobiopterin. 4a-Hydroxytetrahydrobiopterin <=> Dihydrobiopterin + H2O (R04734, EC 4.2.1.96). Catalysed by 4a-hydroxytetrahydrobiopterin dehydratase: AB8735_30100.
- 7,8-Dihydrobiopterin => Tetrahydrobiopterin. Tetrahydrobiopterin + NADP+ <=> 7,8-Dihydrobiopterin + NADPH + H+ (R11765, EC 1.5.1.33). Catalysed by pteridine reductase: AB8735_01570.
- Chorismate => 4-Amino-4-deoxychorismate. Chorismate + L-Glutamine <=> 4-Amino-4-deoxychorismate + L-Glutamate (R01716, EC 2.6.1.85). Catalysed by para-aminobenzoate synthetase component II: AB8735_19365; para-aminobenzoate synthetase component I: AB8735_08420; para-aminobenzoate synthetase: pabB (AB8735_05190), pabB (AB8735_34630).
- Biopterin => Tetrahydrobiopterin. Tetrahydrobiopterin + 2 NADP+ <=> Biopterin + 2 NADPH + 2 H+ (R01812, EC 1.5.1.33). Catalysed by pteridine reductase: AB8735_01570.
- Biopterin => 7,8-Dihydrobiopterin. 7,8-Dihydrobiopterin + NADP+ <=> Biopterin + NADPH + H+ (R12644, EC 1.5.1.33). Catalysed by pteridine reductase: AB8735_01570.
- THF-polyglutamate <=> THF-polyglutamate. ATP + THF-polyglutamate(n) + L-Glutamate <=> ADP + Orthophosphate + THF-polyglutamate(n+1) (R04241, EC 6.3.2.17). Catalysed by dihydrofolate synthase / folylpolyglutamate synthase: AB8735_14240.
